Propanoate degradation in Arthrobacter glacialis

Class: Organic acid metabolism. Proteins placed by automatic annotation (unreviewed entries).

Member: aconitate hydratase (EC 4.2.1.3). Genes: acnA (CVS27_12070, A0A2S3ZVW7)
  citrate = D-threo-isocitrate [RHEA:10336]
Member: methylisocitrate lyase (EC 4.1.3.30). Genes: prpB (CVS27_13640, A0A2S3ZUX9)
  (2S,3R)-3-hydroxybutane-1,2,3-tricarboxylate = pyruvate + succinate [RHEA:16809]
Member: 3-isopropylmalate dehydratase (EC 4.2.1.33). Genes: leuC (CVS27_03910, A0A2S3ZZI1)
  (2R,3S)-3-isopropylmalate = (2S)-2-isopropylmalate [RHEA:32287]
